FMN biosynthesis in Leptospira tipperaryensis

Class: Cofactor biosynthesis. Proteins placed by automatic annotation (unreviewed entries).

Sub-pathway: FMN from riboflavin (ATP route)
Step 1 of 1: riboflavin kinase (EC 2.7.1.26); FAD synthase (EC 2.7.7.2). Genes: A0128_16130 (A0A1D7V074)
  riboflavin + ATP = FMN + ADP + H(+) [RHEA:14357]
  FMN + ATP + H(+) = FAD + diphosphate [RHEA:17237]
